Pyrimidine degradation in Marivirga tractuosa DSM 4126

Genome GCF_000183425.1 (Bacteroidota); 5 of 7 orthologous groups present.

- PncA, Ureidoacrylate amidohydrolase (COG1335; EC 3.5.1.110): FTRAC_RS15585 (WP_013455233.1, 201 aa)
  (1) (Z)-3-ureidoacrylate + H2O + H(+) = (Z)-3-aminoacrylate + NH4(+) + CO2. (2) (Z)-2-methylureidoacrylate + H2O + H(+) = (Z)-2-methylaminoacrylate + NH4(+) + CO2
- RidA, Enamine deaminase RidA (COG0251; EC 3.5.99.10): FTRAC_RS11155 (WP_013454356.1, 126 aa), FTRAC_RS16020 (WP_013455320.1, 161 aa), FTRAC_RS18065 (WP_013455726.1, 138 aa)
  (1) 2-iminobutanoate + H2O = 2-oxobutanoate + NH4(+). (2) 2-iminopropanoate + H2O = pyruvate + NH4(+)
- NfnB, Malonic semialdehyde reductase (COG0778; EC 1.1.1.298): FTRAC_RS09095 (WP_013453942.1, 202 aa), FTRAC_RS11940 (WP_013454510.1, 196 aa), FTRAC_RS16065 (WP_013455329.1, 225 aa)
  3-hydroxypropanoate + NADP(+) = 3-oxopropanoate + NADPH + H(+)
- YdfG, 3-hydroxy acid dehydrogenase (COG4221; 1.1.1.298;EC 1.1.1.381): FTRAC_RS01690 (WP_013452496.1, 240 aa), FTRAC_RS16150 (WP_013455347.1, 250 aa)
  3-hydroxypropanoate + NADP(+) = 3-oxopropanoate + NADPH + H(+); L-allo-threonine + NADP(+) = aminoacetone + CO2 + NADPH
- RutF, NADH-flavin reductase (COG1853; EC 1.5.1.42): FTRAC_RS00835 (WP_013452325.1, 203 aa), FTRAC_RS15400 (WP_013455197.1, 287 aa)
  FMNH2 + NAD(+) = FMN + NADH + 2 H(+)
Not found in this genome: SsuD (COG2141), UraA (COG2233)
